Aromatic amino acid biosynthesis in Rubinisphaera brasiliensis DSM 5305

Genome GCF_000165715.2 (Planctomycetota); 18 of 23 orthologous groups present.

- AroGA, 3-deoxy-D-arabino-heptulosonate 7-phosphate (DAHP) synthase (COG2876; EC 2.5.1.54): PLABR_RS10940 (WP_013628498.1, 338 aa), PLABR_RS21835 (WP_013630633.1, 346 aa)
  D-erythrose 4-phosphate + phosphoenolpyruvate + H2O = 7-phospho-2-dehydro-3-deoxy-D-arabino-heptonate + phosphate
- AroB, 3-dehydroquinate synthetase (COG0337; EC 4.2.3.4): PLABR_RS00210 (WP_013626416.1, 391 aa), PLABR_RS05185 (WP_013627386.1, 429 aa)
  7-phospho-2-dehydro-3-deoxy-D-arabino-heptonate = 3-dehydroquinate + phosphate
- AroD, 3-dehydroquinate dehydratase (COG0710; EC 4.2.1.10): PLABR_RS17635 (WP_013629821.1, 496 aa), PLABR_RS18455 (WP_013629983.1, 480 aa)
  3-dehydroquinate = 3-dehydroshikimate + H2O
- AroE, Shikimate 5-dehydrogenase (COG0169; EC 1.1.1.25): PLABR_RS16120 (WP_013629522.1, 280 aa), PLABR_RS17635 (WP_013629821.1, 496 aa), PLABR_RS18455 (WP_013629983.1, 480 aa)
  shikimate + NADP(+) = 3-dehydroshikimate + NADPH + H(+)
- AroK, Shikimate kinase (COG0703; EC 2.7.1.71): PLABR_RS02385 (WP_013626840.1, 171 aa), PLABR_RS17640 (WP_013629822.1, 181 aa)
  shikimate + ATP = 3-phosphoshikimate + ADP + H(+)
- AroA, 5-enolpyruvylshikimate-3-phosphate synthase (COG0128; EC 2.5.1.19): PLABR_RS11845 (WP_013628682.1, 430 aa)
  3-phosphoshikimate + phosphoenolpyruvate = 5-O-(1-carboxyvinyl)-3-phosphoshikimate + phosphate
- AroC, Chorismate synthase (COG0082; EC 4.2.3.5): PLABR_RS19835 (WP_013630249.1, 373 aa)
  5-O-(1-carboxyvinyl)-3-phosphoshikimate = chorismate + phosphate
- PheA, Chorismate mutase (COG1605; EC 5.4.99.5): PLABR_RS24110 (WP_013631073.1, 397 aa)
  chorismate = prephenate
- AroH, Chorismate mutase AroH (COG4401; EC 5.4.99.5): PLABR_RS01690 (WP_013626707.1, 123 aa)
  chorismate = prephenate
- PheA2, Prephenate dehydratase (COG0077; EC 4.2.1.51): PLABR_RS24110 (WP_013631073.1, 397 aa)
  prephenate + H(+) = 3-phenylpyruvate + CO2 + H2O
- TyrA, Prephenate dehydrogenase (COG0287; EC 1.3.1.12): PLABR_RS14005 (WP_013629102.1, 299 aa)
  prephenate + NAD(+) = 3-(4-hydroxyphenyl)pyruvate + CO2 + NADH
- TrpE, Anthranilate/para-aminobenzoate synthases component I (COG0147): PLABR_RS11940 (WP_013628699.1, 470 aa), PLABR_RS17220 (WP_013629736.1, 498 aa)
- PabA, Anthranilate/para-aminobenzoate synthase component II (glutamine amidotransferase) (COG0512): PLABR_RS02325 (WP_013626828.1, 193 aa)
- TrpD, Anthranilate phosphoribosyltransferase glycosyltransferase domain (COG0547; EC 2.4.2.18): PLABR_RS20195 (WP_169314968.1, 345 aa)
  N-(5-phospho-beta-D-ribosyl)anthranilate + diphosphate = 5-phospho-alpha-D-ribose 1-diphosphate + anthranilate
- TrpF, Phosphoribosylanthranilate isomerase (COG0135; EC 5.3.1.24): PLABR_RS20220 (WP_013630323.1, 215 aa)
  N-(5-phospho-beta-D-ribosyl)anthranilate = 1-(2-carboxyphenylamino)-1-deoxy-D-ribulose 5-phosphate
- TrpC, Indole-3-glycerol phosphate synthase (COG0134; EC 4.1.1.48): PLABR_RS03255 (WP_013627008.1, 260 aa)
  1-(2-carboxyphenylamino)-1-deoxy-D-ribulose 5-phosphate + H(+) = (1S,2R)-1-C-(indol-3-yl)glycerol 3-phosphate + CO2 + H2O
- TrpA, Tryptophan synthase alpha chain (COG0159; EC 4.2.1.20): PLABR_RS09570 (WP_013628238.1, 275 aa)
  (1S,2R)-1-C-(indol-3-yl)glycerol 3-phosphate + L-serine = D-glyceraldehyde 3-phosphate + L-tryptophan + H2O
- TrpB, Tryptophan synthase beta chain (COG0133; EC 4.2.1.20): PLABR_RS09575 (WP_013628239.1, 409 aa)
  (1S,2R)-1-C-(indol-3-yl)glycerol 3-phosphate + L-serine = D-glyceraldehyde 3-phosphate + L-tryptophan + H2O
Not found in this genome: AroG1 (COG0722), AroG2 (COG3200), AroQ (COG0757), AroK2 (COG1685), TrpB2 (COG1350)
